Organism: Nocardioides exalbidus. Proteins placed by automatic annotation (unreviewed entries).

Sub-pathway: (S)-dihydroorotate from bicarbonate
Step 1 of 3: carbamoyl-phosphate synthase (glutamine-hydrolyzing) (EC 6.3.5.5); glutaminase (EC 3.5.1.2). Genes: carA (SAMN04489844_3604, A0A1H4XQ42)
  hydrogencarbonate + L-glutamine + 2 ATP + H2O = carbamoyl phosphate + L-glutamate + 2 ADP + phosphate + 2 H(+) [RHEA:18633]
  L-glutamine + H2O = L-glutamate + NH4(+) [RHEA:15889]
Step 1 of 3: carbamoyl-phosphate synthase (glutamine-hydrolyzing) (EC 6.3.5.5); carbamoyl-phosphate synthase (ammonia) (EC 6.3.4.16). Genes: carB (SAMN04489844_3605, A0A1H4XMH9)
  hydrogencarbonate + L-glutamine + 2 ATP + H2O = carbamoyl phosphate + L-glutamate + 2 ADP + phosphate + 2 H(+) [RHEA:18633]
  hydrogencarbonate + NH4(+) + 2 ATP = carbamoyl phosphate + 2 ADP + phosphate + 2 H(+) [RHEA:18029]
Step 2 of 3: aspartate carbamoyltransferase (EC 2.1.3.2). Genes: pyrB (SAMN04489844_3596, A0A1H4XLJ1)
  carbamoyl phosphate + L-aspartate = N-carbamoyl-L-aspartate + phosphate + H(+) [RHEA:20013]
Step 3 of 3: dihydroorotase (EC 3.5.2.3). Genes: pyrC (SAMN04489844_3597, A0A1H4XNT6)
  (S)-dihydroorotate + H2O = N-carbamoyl-L-aspartate + H(+) [RHEA:24296]

Sub-pathway: orotate from (S)-dihydroorotate (quinone route)
Step 1 of 1: dihydroorotate dehydrogenase (quinone) (EC 1.3.5.2). Genes: pyrD (SAMN04489844_3606, A0A1H4XQ03)
  (S)-dihydroorotate + a quinone = orotate + a quinol [RHEA:30187]

Sub-pathway: UMP from orotate
Step 1 of 2: orotate phosphoribosyltransferase (EC 2.4.2.10). Genes: pyrE (SAMN04489844_0996, A0A1H4LZI3)
  orotidine 5'-phosphate + diphosphate = orotate + 5-phospho-alpha-D-ribose 1-diphosphate [RHEA:10380]
Step 2 of 2: orotidine-5'-phosphate decarboxylase (EC 4.1.1.23). Genes: pyrF (SAMN04489844_3609, A0A1H4XN79)
  orotidine 5'-phosphate + H(+) = UMP + CO2 [RHEA:11596]

Not placed at a step:
Other members. Genes: SAMN04489844_3608 (A0A1H4XPI3)

Pathway: UMP biosynthesis via de novo pathway (pyrimidine metabolism) in Nocardioides exalbidus.
